Cysteine and methionine metabolism - Sulfolobus acidocaldarius SUSAZ
KEGG pathway sacs00270
Organism: Sulfolobus acidocaldarius SUSAZ (Prokaryotes > Archaea > Thermoproteota > Sulfolobus)
Genes are placed on KEGG's reference pathway by orthology. The organism may not use every step.
Class: Metabolism > Amino acid metabolism

Cysteine and methionine are sulfur-containing amino acids. Cysteine is synthesized from serine through different pathways in different organism groups. In bacteria and plants, cysteine is converted from serine (via acetylserine) by transfer of hydrogen sulfide. In animals, methionine-derived homocysteine is used as sulfur source and its condensation product with serine (cystathionine) is converted to cysteine. Cysteine is metabolized to pyruvate in multiple routes. Methionine is an essential amino acid, which animals cannot synthesize. In bacteria and plants, methionine is synthesized from aspartate. S-Adenosylmethionine (SAM), synthesized from methionine and ATP, is a methyl group donor in many important transfer reactions including DNA methylation for regulation of gene expression. SAM may also be used to regenerate methionine in the methionine salvage pathway.

Methionine biosynthesis, aspartate => homoserine => methionine (module M00017, partly present)
1. L-Aspartate => 4-Phospho-L-aspartate. ATP + L-Aspartate <=> ADP + 4-Phospho-L-aspartate (R00480, EC 2.7.2.4). Catalysed by aspartate kinase: SUSAZ_06755.
2. 4-Phospho-L-aspartate => L-Aspartate 4-semialdehyde. L-Aspartate 4-semialdehyde + Orthophosphate + NADP+ <=> 4-Phospho-L-aspartate + NADPH + H+ (R02291, EC 1.2.1.11). Catalysed by aspartate-semialdehyde dehydrogenase: SUSAZ_06750.
3. L-Aspartate 4-semialdehyde <=> L-Homoserine. L-Homoserine + NAD+ <=> L-Aspartate 4-semialdehyde + NADH + H+ (R01773, EC 1.1.1.3). Catalysed by homoserine dehydrogenase: SUSAZ_07745. Alternatively: L-Homoserine + NADP+ <=> L-Aspartate 4-semialdehyde + NADPH + H+ (R01775, EC 1.1.1.3). Catalysed by homoserine dehydrogenase: SUSAZ_07745.
4. L-Homoserine <=> O-Succinyl-L-homoserine. Reaction R01777. No gene is listed for this step.
5. O-Succinyl-L-homoserine => L-Cystathionine. O-Succinyl-L-homoserine + L-Cysteine <=> L-Cystathionine + Succinate (R03260, EC 2.5.1.48). Catalysed by cystathionine gamma-synthase: SUSAZ_04465.
6. From the product of step 3: L-Homoserine => O-Phospho-L-homoserine. ATP + L-Homoserine <=> ADP + O-Phospho-L-homoserine (R01771, EC 2.7.1.39). Catalysed by homoserine kinase: SUSAZ_04470.
7. O-Phospho-L-homoserine => L-Cystathionine. Reaction R13363. No gene is listed for this step.
8. L-Cystathionine => L-Homocysteine. Reaction R01286. No gene is listed for this step.
9. L-Homocysteine => L-Methionine. 5-Methyltetrahydropteroyltri-L-glutamate + L-Homocysteine <=> Tetrahydropteroyltri-L-glutamate + L-Methionine (R04405, EC 2.1.1.14). Catalysed by 5-methyltetrahydropteroyltriglutamate--homocysteine methyltransferase: SUSAZ_03745, SUSAZ_03750.

Methionine degradation (module M00035, partly present)
1. L-Methionine => S-Adenosyl-L-methionine. Orthophosphate + Diphosphate + S-Adenosyl-L-methionine <=> ATP + L-Methionine + H2O (R00177, EC 2.5.1.6). Catalysed by S-adenosylmethionine synthetase: SUSAZ_03605.
2. S-Adenosyl-L-methionine => S-Adenosyl-L-homocysteine. S-Adenosyl-L-methionine + DNA cytosine <=> S-Adenosyl-L-homocysteine + 5-Methylcytosine in DNA (R04858, EC 2.1.1.37). Catalysed by DNA (cytosine-5)-methyltransferase 1: SUSAZ_02935.
3. S-Adenosyl-L-homocysteine => L-Homocysteine. S-Adenosyl-L-homocysteine + H2O <=> Adenosine + L-Homocysteine (R00192, EC 3.13.2.1). Catalysed by adenosylhomocysteinase: SUSAZ_02905.
4. L-Serine + L-Homocysteine => L-Cystathionine. Reaction R01290. No gene is listed for this step.

Further reactions
  S-Adenosyl-L-methionine => S-Adenosylmethioninamine. S-Adenosyl-L-methionine + H+ <=> S-Adenosylmethioninamine + CO2 (R00178, EC 4.1.1.50). Catalysed by S-adenosylmethionine decarboxylase: SUSAZ_06520, SUSAZ_07410.
  S-Adenosylmethioninamine => 5'-Methylthioadenosine. S-Adenosylmethioninamine + Putrescine <=> 5'-Methylthioadenosine + Spermidine (R01920, EC 2.5.1.16). Catalysed by spermidine synthase: SUSAZ_02890.
  5'-Methylthioadenosine => S-Methyl-5-thio-D-ribose 1-phosphate. 5'-Methylthioadenosine + Orthophosphate <=> Adenine + S-Methyl-5-thio-D-ribose 1-phosphate (R01402, EC 2.4.2.28). Catalysed by 5'-methylthioadenosine phosphorylase: SUSAZ_04585, SUSAZ_05950.
  S-Methyl-5-thio-D-ribose 1-phosphate <=> S-Methyl-5-thio-D-ribulose 1-phosphate (R04420, EC 5.3.1.23). Catalysed by methylthioribose-1-phosphate isomerase: SUSAZ_02430.
  5'-Methylthioadenosine => 5'-S-Methyl-5'-thioinosine. 5'-Methylthioadenosine + H2O <=> 5'-S-Methyl-5'-thioinosine + Ammonia (R09660, EC 3.5.4.31). Catalysed by 5-methylthioadenosine/S-adenosylhomocysteine deaminase: SUSAZ_04050.
  S-Inosyl-L-homocysteine => S-Adenosyl-L-homocysteine. S-Adenosyl-L-homocysteine + H2O <=> S-Inosyl-L-homocysteine + Ammonia (R00193, EC 3.5.4.28). Catalysed by 5-methylthioadenosine/S-adenosylhomocysteine deaminase: SUSAZ_04050.
  O-Acetyl-L-homoserine => L-Homocysteine. O-Acetyl-L-homoserine + Thiosulfate + Thioredoxin + H+ <=> L-Homocysteine + Sulfite + Thioredoxin disulfide + Acetate (R02026). Catalysed by cystathionine gamma-synthase: SUSAZ_04465.
  O-Acetyl-L-homoserine => L-Cystathionine. O-Acetyl-L-homoserine + L-Cysteine <=> L-Cystathionine + Acetate (R03217, EC 2.5.1.48). Catalysed by cystathionine gamma-synthase: SUSAZ_04465.
  O-Succinyl-L-homoserine => 2-Oxobutanoate. O-Succinyl-L-homoserine + H2O <=> 2-Oxobutanoate + Succinate + Ammonia (R00999, EC 2.5.1.48). Catalysed by cystathionine gamma-synthase: SUSAZ_04465.
  O-Succinyl-L-homoserine => L-Homocysteine. O-Succinyl-L-homoserine + Hydrogen sulfide <=> L-Homocysteine + Succinate (R01288, EC 2.5.1.48). Catalysed by cystathionine gamma-synthase: SUSAZ_04465.
  3-Sulfino-L-alanine => 3-Sulfinylpyruvate. 3-Sulfino-L-alanine + 2-Oxoglutarate <=> 3-Sulfinylpyruvate + L-Glutamate (R02619, EC 2.6.1.1). Catalysed by aspartate aminotransferase: SUSAZ_06835.
  Mercaptopyruvate => Pyruvate. Mercaptopyruvate + Thioredoxin <=> Hydrogen sulfide + Pyruvate + Thioredoxin disulfide (R03105, EC 2.8.1.2). Catalysed by thiosulfate/3-mercaptopyruvate sulfurtransferase: SUSAZ_10095.
  L-Cysteine <=> Mercaptopyruvate. L-Cysteine + 2-Oxoglutarate <=> Mercaptopyruvate + Glutamate (R00896, EC 2.6.1.1). Catalysed by aspartate aminotransferase: SUSAZ_06835.
  L-Cysteate <=> 3-Sulfopyruvate. L-Cysteate + 2-Oxoglutarate <=> 3-Sulfopyruvate + L-Glutamate (R02433, EC 2.6.1.1). Catalysed by aspartate aminotransferase: SUSAZ_06835.
  3-Phosphonooxypyruvate <=> 3-Phospho-D-glycerate. 3-Phospho-D-glycerate + NAD+ <=> 3-Phosphonooxypyruvate + NADH + H+ (R01513, EC 1.1.1.95). Catalysed by D-3-phosphoglycerate dehydrogenase / 2-oxoglutarate reductase: SUSAZ_05455, SUSAZ_06545.
  (2R)-3-Sulfolactate <=> 3-Sulfopyruvate. (2R)-3-Sulfolactate + NAD+ <=> 3-Sulfopyruvate + NADH + H+ (R07136, EC 1.1.1.37). Catalysed by malate dehydrogenase: SUSAZ_01250.
